L-lysine degradation via saccharopine pathway in Shewanella violacea DSS12

Class: Amino-acid degradation. Proteins placed by automatic annotation (unreviewed entries).

Sub-pathway: glutaryl-CoA from L-lysine
Step 6 of 6: dihydrolipoyllysine-residue succinyltransferase (EC 2.3.1.61). Genes: sucB (SVI_2734, D4ZM06)
  N(6)-[(R)-dihydrolipoyl]-L-lysyl-[protein] + succinyl-CoA = N(6)-[(R)-S(8)-succinyldihydrolipoyl]-L-lysyl-[protein] + CoA [RHEA:15213]
